Amino sugar and nucleotide sugar metabolism - Thalassotalea nanhaiensis
KEGG pathway tnn00520
Organism: Thalassotalea nanhaiensis (Prokaryotes > Bacteria > other Gammaproteobacteria > Thalassotalea)
The steps and any description are KEGG's general ones. This genome's genes are matched to them by orthology.
Only part of this genome's gene assignments is listed here.
Class: Metabolism > Glycan biosynthesis and metabolism

UDP-MurNAc biosynthesis, Fru-6P => UDP-MurNAc (module M00995, complete in this genome)
Step 1: D-Fructose 6-phosphate => D-Glucosamine 6-phosphate. Reaction R00768.
Step 2: D-Glucosamine 6-phosphate <=> alpha-D-Glucosamine 1-phosphate. alpha-D-Glucosamine 1-phosphate <=> D-Glucosamine 6-phosphate (R02060, EC 5.4.2.10). Catalysed by phosphoglucosamine mutase: glmM (RI845_07325).
Step 3: alpha-D-Glucosamine 1-phosphate => N-Acetyl-alpha-D-glucosamine 1-phosphate. Acetyl-CoA + alpha-D-Glucosamine 1-phosphate <=> CoA + N-Acetyl-alpha-D-glucosamine 1-phosphate (R05332, EC 2.3.1.157). Catalysed by bifunctional UDP-N-acetylglucosamine pyrophosphorylase / glucosamine-1-phosphate N-acetyltransferase: glmU (RI845_00215).
Step 4: N-Acetyl-alpha-D-glucosamine 1-phosphate => UDP-N-acetyl-alpha-D-glucosamine. UTP + N-Acetyl-alpha-D-glucosamine 1-phosphate <=> Diphosphate + UDP-N-acetyl-alpha-D-glucosamine (R00416, EC 2.7.7.23). Catalysed by bifunctional UDP-N-acetylglucosamine pyrophosphorylase / glucosamine-1-phosphate N-acetyltransferase: glmU.
Step 5: UDP-N-acetyl-alpha-D-glucosamine => UDP-N-acetyl-3-(1-carboxyvinyl)-D-glucosamine. Phosphoenolpyruvate + UDP-N-acetyl-alpha-D-glucosamine <=> UDP-N-acetyl-3-(1-carboxyvinyl)-D-glucosamine + Orthophosphate (R00660, EC 2.5.1.7). Catalysed by UDP-N-acetylglucosamine 1-carboxyvinyltransferase: murA (RI845_16425).
Step 6: UDP-N-acetyl-3-(1-carboxyvinyl)-D-glucosamine => UDP-N-acetylmuramate. UDP-N-acetylmuramate + NAD+ <=> UDP-N-acetyl-3-(1-carboxyvinyl)-D-glucosamine + NADH + H+ (R03191, EC 1.3.1.98). Catalysed by UDP-N-acetylmuramate dehydrogenase: murB (RI845_02260). Alternatively: UDP-N-acetylmuramate + NADP+ <=> UDP-N-acetyl-3-(1-carboxyvinyl)-D-glucosamine + NADPH + H+ (R03192, EC 1.3.1.98). Catalysed by UDP-N-acetylmuramate dehydrogenase: murB.

UDP-Glc biosynthesis, Glc => UDP-Glc (module M00549, complete in this genome)
Step 1: alpha-D-Glucose => alpha-D-Glucose 6-phosphate. Reaction R01786 or R02189.
Step 2: alpha-D-Glucose 6-phosphate <=> D-Glucose 1-phosphate. D-Glucose 1-phosphate <=> alpha-D-Glucose 6-phosphate (R00959, EC 5.4.2.2). Catalysed by phosphoglucomutase: pgm (RI845_08560).
Step 3: D-Glucose 1-phosphate <=> UDP-glucose. UTP + D-Glucose 1-phosphate <=> Diphosphate + UDP-glucose (R00289, EC 2.7.7.9). Catalysed by UTP--glucose-1-phosphate uridylyltransferase: galU (RI845_12905).

Further reactions
alpha-D-Galactose => alpha-D-Galactose 1-phosphate. ATP + alpha-D-Galactose <=> ADP + alpha-D-Galactose 1-phosphate (R01092, EC 2.7.1.6). Catalysed by galactokinase: galK (RI845_03300).
UDP-glucose <=> UDP-alpha-D-galactose (R00291, EC 5.1.3.2). Catalysed by UDP-glucose 4-epimerase: galE (RI845_03290), galE (RI845_05270).
N-Acetyl-D-glucosamine 6-phosphate => D-Glucosamine 6-phosphate. N-Acetyl-D-glucosamine 6-phosphate + H2O <=> D-Glucosamine 6-phosphate + Acetate (R02059, EC 3.5.1.25). Catalysed by N-acetylglucosamine-6-phosphate deacetylase: nagA (RI845_06490).
Chitobiose => N-Acetyl-D-glucosamine. Chitobiose + H2O <=> 2 N-Acetyl-D-glucosamine (R00022, EC 3.2.1.52). Catalysed by beta-N-acetylhexosaminidase: nagZ (RI845_12255).
alpha-D-Glucose 6-phosphate <=> beta-D-Fructose 6-phosphate (R02740, EC 5.3.1.9). Catalysed by glucose-6-phosphate isomerase: pgi (RI845_05275), pgi (RI845_06445), pgi (RI845_16325).
alpha-D-Glucose 6-phosphate <=> D-Fructose 6-phosphate (R13199, EC 5.3.1.9). Catalysed by glucose-6-phosphate isomerase: pgi.

Modules complete in this genome
UDP-Glc biosynthesis, Glc => UDP-Glc (M00549)
UDP-Gal biosynthesis, Gal => UDP-Gal (M00554)
UDP-GlcNAc biosynthesis, prokaryotes, Fru-6P => UDP-GlcNAc (M00909)
UDP-MurNAc biosynthesis, Fru-6P => UDP-MurNAc (M00995)
